A KEGG organism pathway
Organism: Bergeyella porcorum (Prokaryotes > Bacteria > Bacteroidota > Bergeyella)
Derived from the reference map by orthology, which does not show that the pathway is active here.

## Reactions
  5-Oxopentanoate <=> Glutarate. 5-Oxopentanoate + NAD+ + H2O <=> Glutarate + NADH + H+ (R02401, EC 1.2.1.20). Catalysed by succinate-semialdehyde dehydrogenase / glutarate-semialdehyde dehydrogenase: gabD (BPO_2020).
  Glutaryl-CoA => Crotonoyl-CoA. Glutaryl-CoA + Electron-transferring flavoprotein <=> Crotonoyl-CoA + Reduced electron-transferring flavoprotein + CO2 (R02488, EC 1.3.8.6). Catalysed by glutaryl-CoA dehydrogenase: gcdH (BPO_0350).
  Acetoacetyl-CoA => Acetyl-CoA. 2 Acetyl-CoA <=> CoA + Acetoacetyl-CoA (R00238, EC 2.3.1.9). Catalysed by acetyl-CoA C-acetyltransferase: BPO_0164.
  L-2-Aminoadipate 6-semialdehyde <=> L-2-Aminoadipate (R13037). Catalysed by L-aminoadipate-semialdehyde dehydrogenase: aldH (BPO_0151).
  [Dihydrolipoyllysine-residue succinyltransferase] S-glutaryldihydrolipoyllysine => Glutaryl-CoA. Glutaryl-CoA + Enzyme N6-(dihydrolipoyl)lysine <=> CoA + [Dihydrolipoyllysine-residue succinyltransferase] S-glutaryldihydrolipoyllysine (R02571, EC 2.3.1.61). Catalysed by 2-oxoglutarate dehydrogenase E2 component (dihydrolipoamide succinyltransferase): sucB (BPO_2283), sucB (BPO_0161).
  Enzyme N6-(dihydrolipoyl)lysine => Enzyme N6-(lipoyl)lysine. Enzyme N6-(dihydrolipoyl)lysine + NAD+ <=> Enzyme N6-(lipoyl)lysine + NADH + H+ (R07618, EC 1.8.1.4). Catalysed by dihydrolipoyl dehydrogenase: pdhD (BPO_0009), BPO_0624.

The pathway described above: Lysine degradation - Bergeyella porcorum
KEGG pathway bpor00310
Class: Metabolism > Amino acid metabolism
